Prephenate biosynthesis in Methylophaga thiooxydans DMS010

Class: Metabolic intermediate biosynthesis. Proteins placed by automatic annotation (unreviewed entries).

Sub-pathway: prephenate from chorismate
Step 1 of 1: chorismate mutase (EC 5.4.99.5); prephenate dehydratase (EC 4.2.1.51). Genes: MDMS009_2904 (C0N969)
  chorismate = prephenate [RHEA:13897]
  prephenate + H(+) = 3-phenylpyruvate + CO2 + H2O [RHEA:21648]
